One subsystem of Aliivibrio_sp__A21_bc65__testmultiplegenomes_RAST_fbamodel_SEED_model (TheMEMOLab/SalmonMicrobialGenomeAtlas_SMGA), a genome-scale metabolic model of Aliivibrio sp.: 5 reactions and 9 genes.
The model file names no subsystems; reactions are grouped by the subsystem or pathway that their identifiers have in BiGG, VMH, KEGG or MetaCyc, so a group may be only a fragment of its pathway.

reaction | equation | compartment | EC | gene rule | PMID
gamma-L-Glutamyl-L-cysteine:glycine ligase (ADP-forming) | ATP + Glycine + gamma-Glutamylcysteine -> ADP + Phosphate + GSH + H+ | cytosol_0 | 6.3.2.3 | Aliivibrio_sp._A21_bc65__testmultiplegenomes.RAST.CDS.2763 or Aliivibrio_sp._A21_bc65__testmultiplegenomes.RAST.CDS.1737 | -
glutathione gamma glutamylaminopeptidase | H2O + GSH <-> L-Glutamate + Cys-Gly | cytosol_0 | 2.3.2.2, 3.4.19.13 | Aliivibrio_sp._A21_bc65__testmultiplegenomes.RAST.CDS.3700 | -
L-Glutamate:L-cysteine gamma-ligase (ADP-forming) | ATP + L-Glutamate + L-Cysteine -> ADP + Phosphate + H+ + gamma-Glutamylcysteine | cytosol_0 | 6.3.2.2 | Aliivibrio_sp._A21_bc65__testmultiplegenomes.RAST.CDS.1626 | -
L cysteinylglycine dipeptidase | H2O + Cys-Gly <-> Glycine + L-Cysteine | cytosol_0 | 3.4.11.1, 3.4.11.2, 3.4.11.23 | Aliivibrio_sp._A21_bc65__testmultiplegenomes.RAST.CDS.2840 or Aliivibrio_sp._A21_bc65__testmultiplegenomes.RAST.CDS.800 or Aliivibrio_sp._A21_bc65__testmultiplegenomes.RAST.CDS.1779 or Aliivibrio_sp._A21_bc65__testmultiplegenomes.RAST.CDS.1545 | -
glutathione:NADP+ oxidoreductase | NADP + 2 GSH <-> NADPH + H+ + Oxidized glutathione | cytosol_0 | 1.6.4.2, 1.8.1.7 | Aliivibrio_sp._A21_bc65__testmultiplegenomes.RAST.CDS.2325 | -

Subsystem: Glutathione metabolism